# Multi-process regulation > Rop-GTPase regulatory system > RopGEF guanine nucleotide exchange factor activities

Organism: Schrenkiella parvula
Source: MapMan bin assignment (PLAZA 5.0)

Multi-process regulation > Rop-GTPase regulatory system > RopGEF guanine nucleotide exchange factor activities > exchange factor (PRONE) (13):
- Sp6g36960
- Sp4g27960
- Sp5g35910
- Sp3g14490
- Sp1g27330
- Sp6g40430
- Sp4g17840
- Sp1g38780
- Sp6g24820
- Sp6g00500
- Sp5g06810
- Sp3g22400
- Sp3g21840

Multi-process regulation > Rop-GTPase regulatory system > RopGEF guanine nucleotide exchange factor activities > exchange factor (DHR2) (1):
Sp7g14850

Multi-process regulation > Rop-GTPase regulatory system > RopGEF guanine nucleotide exchange factor activities > exchange factor (SWAP70) (1):
- Sp4g13350

Identifier: 27.4.3
Parent bin: Multi-process regulation > Rop-GTPase regulatory system
Child terms with annotated genes: Multi-process regulation > Rop-GTPase regulatory system > RopGEF guanine nucleotide exchange factor activities > exchange factor (PRONE) (13); Multi-process regulation > Rop-GTPase regulatory system > RopGEF guanine nucleotide exchange factor activities > exchange factor (DHR2) (1); Multi-process regulation > Rop-GTPase regulatory system > RopGEF guanine nucleotide exchange factor activities > exchange factor (SWAP70) (1)
